# Folate biosynthesis - Terrisporobacter petrolearius
KEGG pathway tpet00790
Organism: Terrisporobacter petrolearius (Prokaryotes > Bacteria > Clostridia > Terrisporobacter)
Derived from the reference map by orthology, which does not show that the pathway is active here.
Class: Metabolism > Metabolism of cofactors and vitamins

## Tetrahydrofolate biosynthesis, GTP => THF (module M00126, partly present)
(1) GTP => Formamidopyrimidine nucleoside triphosphate. GTP + H2O <=> Formamidopyrimidine nucleoside triphosphate (R00428, EC 3.5.4.16). Catalysed by GTP cyclohydrolase IA: folE (TPHSE_12040).
(2) Formamidopyrimidine nucleoside triphosphate => 2,5-Diaminopyrimidine nucleoside triphosphate. Formamidopyrimidine nucleoside triphosphate + H2O <=> 2,5-Diaminopyrimidine nucleoside triphosphate + Formate (R05046, EC 3.5.4.16). Catalysed by GTP cyclohydrolase IA: folE.
(3) 2,5-Diaminopyrimidine nucleoside triphosphate <=> 2,5-Diamino-6-(5'-triphosphoryl-3',4'-trihydroxy-2'-oxopentyl)-amino-4-oxopyrimidine (R05048, EC 3.5.4.16). Catalysed by GTP cyclohydrolase IA: folE.
(4) 2,5-Diamino-6-(5'-triphosphoryl-3',4'-trihydroxy-2'-oxopentyl)-amino-4-oxopyrimidine => 7,8-Dihydroneopterin 3'-triphosphate. 7,8-Dihydroneopterin 3'-triphosphate + H2O <=> 2,5-Diamino-6-(5'-triphosphoryl-3',4'-trihydroxy-2'-oxopentyl)-amino-4-oxopyrimidine (R04639, EC 3.5.4.16). Catalysed by GTP cyclohydrolase IA: folE.
(5) 7,8-Dihydroneopterin 3'-triphosphate => Dihydroneopterin phosphate. Reaction R04638. No gene is listed for this step.
(6) Dihydroneopterin phosphate => 7,8-Dihydroneopterin. Reaction R04621. No gene is listed for this step.
(7) 7,8-Dihydroneopterin => 6-(Hydroxymethyl)-7,8-dihydropterin. 7,8-Dihydroneopterin <=> Glycolaldehyde + 6-(Hydroxymethyl)-7,8-dihydropterin (R03504, EC 4.1.2.25). Catalysed by 7,8-dihydroneopterin aldolase/epimerase/oxygenase: folB (TPHSE_12060).
(8) 6-(Hydroxymethyl)-7,8-dihydropterin => 6-Hydroxymethyl-7,8-dihydropterin diphosphate. ATP + 6-(Hydroxymethyl)-7,8-dihydropterin <=> AMP + 6-Hydroxymethyl-7,8-dihydropterin diphosphate (R03503, EC 2.7.6.3). Catalysed by 2-amino-4-hydroxy-6-hydroxymethyldihydropteridine diphosphokinase: sulD (TPHSE_12070).
(9) From the product of step 7: 6-(Hydroxymethyl)-7,8-dihydropterin => Dihydropteroate. 6-(Hydroxymethyl)-7,8-dihydropterin + 4-Aminobenzoate <=> Dihydropteroate + H2O (R03066, EC 2.5.1.15). Catalysed by dihydropteroate synthase: folP (TPHSE_12050).
(10) From the product of step 8: 6-Hydroxymethyl-7,8-dihydropterin diphosphate => Dihydropteroate. 6-Hydroxymethyl-7,8-dihydropterin diphosphate + 4-Aminobenzoate <=> Diphosphate + Dihydropteroate (R03067, EC 2.5.1.15). Catalysed by dihydropteroate synthase: folP.
(11) Dihydropteroate => Dihydrofolate. ATP + Dihydropteroate + L-Glutamate <=> ADP + Orthophosphate + Dihydrofolate (R02237, EC 6.3.2.12, 6.3.2.17). Catalysed by dihydrofolate synthase / folylpolyglutamate synthase: fpgS (TPHSE_03750).
(12) Dihydrofolate <=> Tetrahydrofolate. Reaction R00936 or R00939. No gene is listed for this step.

## Further reactions
- GTP => 2,5-Diamino-6-(5-phospho-D-ribosylamino)pyrimidin-4(3H)-one. GTP + 4 H2O <=> Formate + 2,5-Diamino-6-(5-phospho-D-ribosylamino)pyrimidin-4(3H)-one + 2 Orthophosphate (R00425, EC 3.5.4.25). Catalysed by 3,4-dihydroxy 2-butanone 4-phosphate synthase / GTP cyclohydrolase II: ribBA (TPHSE_01580).
- GTP => (8S)-3',8-Cyclo-7,8-dihydroguanosine 5'-triphosphate. GTP + S-Adenosyl-L-methionine + Reduced acceptor <=> (8S)-3',8-Cyclo-7,8-dihydroguanosine 5'-triphosphate + 5'-Deoxyadenosine + L-Methionine + Acceptor (R09394, EC 4.1.99.22). Catalysed by GTP 3',8-cyclase: moaA_1 (TPHSE_02920), moaA_5 (TPHSE_18200), moaA_8 (TPHSE_24100).
- (8S)-3',8-Cyclo-7,8-dihydroguanosine 5'-triphosphate => Precursor Z. (8S)-3',8-Cyclo-7,8-dihydroguanosine 5'-triphosphate + H2O <=> Precursor Z + Diphosphate (R11372, EC 4.6.1.17). Catalysed by cyclic pyranopterin monophosphate synthase: moaC (TPHSE_13190).
- Molybdopterin => Adenylated molybdopterin. ATP + Molybdopterin <=> Diphosphate + Adenylated molybdopterin (R09726, EC 2.7.7.75). Catalysed by molybdopterin adenylyltransferase: mog (TPHSE_02940).
- 7,8-Dihydroneopterin => 7,8-Dihydroxanthopterin. 7,8-Dihydroneopterin + Oxygen <=> 7,8-Dihydroxanthopterin + Formate + Glycolaldehyde (R11037, EC 1.13.11.81). Catalysed by 7,8-dihydroneopterin aldolase/epimerase/oxygenase: folB.
- 7,8-Dihydroneopterin <=> 7,8-Dihydromonapterin (R11073, EC 5.1.99.8). Catalysed by 7,8-dihydroneopterin aldolase/epimerase/oxygenase: folB.
- Tetrahydrofolate <=> THF-L-glutamate. ATP + Tetrahydrofolate + L-Glutamate <=> ADP + Orthophosphate + THF-L-glutamate (R00942, EC 6.3.2.17). Catalysed by dihydrofolate synthase / folylpolyglutamate synthase: fpgS.
- Molybdoenzyme molybdenum cofactor => Guanylyl molybdenum cofactor. Molybdoenzyme molybdenum cofactor + GTP <=> Guanylyl molybdenum cofactor + Diphosphate (R11581, EC 2.7.7.77). Catalysed by molybdenum cofactor guanylyltransferase: mobA_1 (TPHSE_02890).
- Molybdoenzyme molybdenum cofactor => Cytidylyl molybdenum cofactor. Molybdoenzyme molybdenum cofactor + CTP <=> Cytidylyl molybdenum cofactor + Diphosphate (R11582, EC 2.7.7.76). Catalysed by molybdenum cofactor cytidylyltransferase: mobA_2 (TPHSE_18140).
- Chorismate => 4-Amino-4-deoxychorismate. Chorismate + L-Glutamine <=> 4-Amino-4-deoxychorismate + L-Glutamate (R01716, EC 2.6.1.85). Catalysed by para-aminobenzoate synthetase component II: pabA (TPHSE_26290); para-aminobenzoate synthetase component I: pabB (TPHSE_26280).
- 4-Amino-4-deoxychorismate => 4-Aminobenzoate. 4-Amino-4-deoxychorismate <=> 4-Aminobenzoate + Pyruvate (R05553, EC 4.1.3.38). Catalysed by 4-amino-4-deoxychorismate lyase: pabC (TPHSE_26270).
- THF-polyglutamate <=> THF-polyglutamate. ATP + THF-polyglutamate(n) + L-Glutamate <=> ADP + Orthophosphate + THF-polyglutamate(n+1) (R04241, EC 6.3.2.17). Catalysed by dihydrofolate synthase / folylpolyglutamate synthase: fpgS.
